Glycerophospholipid metabolism - Micrococcus luteus
KEGG pathway mlu00564
Organism: Micrococcus luteus (Prokaryotes > Bacteria > Actinomycetota > Micrococcus)
The steps and any description are KEGG's general ones. This genome's genes are matched to them by orthology.
Class: Metabolism > Lipid metabolism

Reactions:
  Phosphatidate => CDP-diacylglycerol. CTP + Phosphatidate <=> Diphosphate + CDP-diacylglycerol (R01799, EC 2.7.7.41). Catalysed by phosphatidate cytidylyltransferase: Mlut_06780.
  sn-Glycero-3-phosphocholine => sn-Glycerol 3-phosphate + Choline. sn-Glycero-3-phosphocholine + H2O <=> Choline + sn-Glycerol 3-phosphate (R01030, EC 3.1.4.46). Catalysed by glycerophosphoryl diester phosphodiesterase: Mlut_01040, Mlut_01400, Mlut_01720.
  sn-Glycerol 3-phosphate <=> Glycerone phosphate. sn-Glycerol 3-phosphate + NAD+ <=> Glycerone phosphate + NADH + H+ (R00842, EC 1.1.1.94). Catalysed by glycerol-3-phosphate dehydrogenase (NAD(P)+): Mlut_08780.
  1-Acyl-sn-glycerol 3-phosphate => Phosphatidate. Phosphatidate + CoA <=> 1-Acyl-sn-glycerol 3-phosphate + Acyl-CoA (R02241, EC 2.3.1.51). Catalysed by 1-acyl-sn-glycerol-3-phosphate acyltransferase: Mlut_11290, Mlut_13770.
  sn-Glycerol 3-phosphate <=> Glycerone phosphate. sn-Glycerol 3-phosphate + NADP+ <=> Glycerone phosphate + NADPH + H+ (R00844, EC 1.1.1.94). Catalysed by glycerol-3-phosphate dehydrogenase (NAD(P)+): Mlut_08780.
  sn-Glycerol 3-phosphate <=> Glycerone phosphate. sn-Glycerol 3-phosphate + FAD <=> Glycerone phosphate + FADH2 (R00848, EC 1.1.5.3). Catalysed by glycerol-3-phosphate dehydrogenase: Mlut_23030.
  sn-Glycero-3-phosphoethanolamine => Ethanolamine + sn-Glycerol 3-phosphate. sn-Glycero-3-phosphoethanolamine + H2O <=> Ethanolamine + sn-Glycerol 3-phosphate (R01470, EC 3.1.4.46). Catalysed by glycerophosphoryl diester phosphodiesterase: Mlut_01040, Mlut_01400, Mlut_01720.
  CDP-diacylglycerol => Phosphatidylglycerophosphate. CDP-diacylglycerol + sn-Glycerol 3-phosphate <=> CMP + Phosphatidylglycerophosphate (R01801, EC 2.7.8.5). Catalysed by CDP-diacylglycerol---glycerol-3-phosphate 3-phosphatidyltransferase: Mlut_07180.
  CDP-diacylglycerol + Phosphatidylglycerol => Cardiolipin. Phosphatidylglycerol + CDP-diacylglycerol <=> Cardiolipin + CMP (R02030, EC 2.7.8.41). Catalysed by cardiolipin synthase (CMP-forming): Mlut_06680.
  Phosphatidylglycerol => Cardiolipin. 2 Phosphatidylglycerol <=> Cardiolipin + Glycerol (R07390, EC 2.7.8.-). Catalysed by cardiolipin synthase A/B: Mlut_21690.
